One subsystem of EMBL GEMs Pelagicola litorisediminis CECT 8287, a genome-scale metabolic model of Pelagicola litorisediminis CECT 8287: 3 reactions and 6 genes.
The model file names no subsystems; reactions are grouped by the subsystem or pathway that their identifiers have in BiGG, VMH, KEGG or MetaCyc, so a group may be only a fragment of its pathway.

1. Pyruvate carboxylase, EC 6.4.1.1
   ATP + Bicarbonate + Pyruvate => ADP + H+ + Oxaloacetate + Phosphate  (cytosol)
   Genes: WP_085890719.1 or WP_085891653.1

2. Pyruvate dehydrogenase (dihydrolipoamide dehydrogenase) reversible, EC 1.8.1.4
   NAD+ + Dihydrolipoamide => H+ + NADH + Lipoamide  (cytosol)
   Genes: WP_085890401.1 or WP_085890564.1 or WP_085891169.1

3. Oxoglutarate dehydrogenase (lipoamide), EC 1.2.4.2
   2-Oxoglutarate + H+ + Lipoamide <=> CO2 + S Succinyldihydrolipoamide  (cytosol)
   Genes: WP_085891483.1

Genes: WP_085891483.1, WP_085890719.1, WP_085891653.1, WP_085890401.1, WP_085890564.1, WP_085891169.1

Subsystem: TCA cycle